# Glycerophospholipid metabolism - Drosophila ananassae
KEGG pathway dan00564
Organism: Drosophila ananassae (Eukaryotes > Animals > Insects > Diptera)
Projected from a reference pathway through KEGG orthologs, so not all of it need apply to this organism.
Class: Metabolism > Lipid metabolism

[Phosphatidylethanolamine (PE) biosynthesis, ethanolamine => PE (module M00092, complete in this genome)]
1. Ethanolamine => Ethanolamine phosphate. ATP + Ethanolamine <=> ADP + Ethanolamine phosphate (R01468, EC 2.7.1.82). Catalysed by ethanolamine kinase: eas (6501795).
2. Ethanolamine phosphate => CDP-ethanolamine. CTP + Ethanolamine phosphate <=> Diphosphate + CDP-ethanolamine (R02038, EC 2.7.7.14). Catalysed by ethanolamine-phosphate cytidylyltransferase: Pect (6498372).
3. CDP-ethanolamine => Phosphatidylethanolamine. CDP-ethanolamine + 1,2-Diacyl-sn-glycerol <=> CMP + Phosphatidylethanolamine (R02057, EC 2.7.8.1). Catalysed by ethanolaminephosphotransferase: 6497073, 6505498.

[Phosphatidylethanolamine (PE) biosynthesis, PA => PS => PE (module M00093, partly present)]
1. Phosphatidate => CDP-diacylglycerol. CTP + Phosphatidate <=> Diphosphate + CDP-diacylglycerol (R01799, EC 2.7.7.41). Catalysed by phosphatidate cytidylyltransferase: Cds (6506597).
2. CDP-diacylglycerol => Phosphatidylserine. Reaction R01800. No gene is listed for this step.
3. Phosphatidylserine => Phosphatidylethanolamine. Phosphatidylserine <=> Phosphatidylethanolamine + CO2 (R02055, EC 4.1.1.65). Catalysed by phosphatidylserine decarboxylase: Pisd (6499825).

[Further reactions]
* Choline phosphate => CDP-choline. CTP + Choline phosphate <=> Diphosphate + CDP-choline (R01890, EC 2.7.7.15). Catalysed by choline-phosphate cytidylyltransferase: Pcyt1 (6507402), Pcyt2 (6507404).
* Choline => Acetylcholine. Acetyl-CoA + Choline <=> CoA + Acetylcholine (R01023, EC 2.3.1.6). Catalysed by choline O-acetyltransferase: ChAT (6499911).
* Acetylcholine => Choline. Acetylcholine + H2O <=> Choline + Acetate (R01026, EC 3.1.1.7). Catalysed by acetylcholinesterase: 6499527, 6500183.
* Phosphatidylcholine => Phosphatidate. Phosphatidylcholine + H2O <=> Phosphatidate + Choline (R01310, EC 3.1.4.4). Catalysed by phospholipase D1/2: Pld (6493918).
* Phosphatidate => 1,2-Diacyl-sn-glycerol. Phosphatidate + H2O <=> 1,2-Diacyl-sn-glycerol + Orthophosphate (R02239, EC 3.1.3.4). Catalysed by phospholipid phosphatase: 6493844, 6493845, 6493846, 6495923; phosphatidate phosphatase LPIN: Lpin (6494071).
* 1,2-Diacyl-sn-glycerol => Phosphatidate. ATP + 1,2-Diacyl-sn-glycerol <=> ADP + Phosphatidate (R02240, EC 2.7.1.107). Catalysed by diacylglycerol kinase (ATP): Dgk (6494097), Dgkepsilon (6494673), 6500954, rdgA (6501948).
* Phosphatidylcholine => 1-Acyl-sn-glycero-3-phosphocholine. Phosphatidylcholine + H2O <=> 1-Acyl-sn-glycero-3-phosphocholine + Fatty acid (R01315, EC 3.1.1.4). Catalysed by secretory phospholipase A2: sPLA2 (6495801), 6499402, 6503543, GXIVsPLA2 (6506731); calcium-independent phospholipase A2: iPLA2-VIA (6507312).
* 1-Acyl-sn-glycero-3-phosphocholine => Phosphatidylcholine. Acyl-CoA + 1-Acyl-sn-glycero-3-phosphocholine <=> CoA + Phosphatidylcholine (R01318, EC 2.3.1.23). Catalysed by lysophosphatidylcholine acyltransferase / lyso-PAF acetyltransferase: LPCAT (6505285); lysophospholipid acyltransferase 5: nes (6493642).
* 1-Acyl-sn-glycero-3-phosphocholine => sn-Glycero-3-phosphocholine. 1-Acyl-sn-glycero-3-phosphocholine + H2O <=> sn-Glycero-3-phosphocholine + Fatty acid (R02746, EC 3.1.1.5). Catalysed by lysophospholipase III: 6497593; lysophospholipid hydrolase: sws (6503680).
* sn-Glycero-3-phosphocholine => sn-Glycerol 3-phosphate + Choline. sn-Glycero-3-phosphocholine + H2O <=> Choline + sn-Glycerol 3-phosphate (R01030, EC 3.1.4.2). Catalysed by glycerophosphocholine phosphodiesterase GPCPD1: 6498062.
* sn-Glycerol 3-phosphate <=> Glycerone phosphate. sn-Glycerol 3-phosphate + NAD+ <=> Glycerone phosphate + NADH + H+ (R00842, EC 1.1.1.8). Catalysed by glycerol-3-phosphate dehydrogenase (NAD+): Gpdh2 (6496157), Gpdh1 (6507945).
* Glycerone phosphate => Acylglycerone phosphate. Acyl-CoA + Glycerone phosphate <=> CoA + Acylglycerone phosphate (R01013, EC 2.3.1.42). Catalysed by glyceronephosphate O-acyltransferase: Dhap-at (6500058).
* 1-Acyl-sn-glycerol 3-phosphate => Phosphatidate. Phosphatidate + CoA <=> 1-Acyl-sn-glycerol 3-phosphate + Acyl-CoA (R02241, EC 2.3.1.51). Catalysed by lysophosphatidate acyltransferase: Agpat1 (6504072); lysophosphatidic acid acyltransferase / lysophosphatidylinositol acyltransferase: Agpat3 (6493088), Agpat4 (6493089).
* sn-Glycerol 3-phosphate <=> Glycerone phosphate. sn-Glycerol 3-phosphate + FAD <=> Glycerone phosphate + FADH2 (R00848, EC 1.1.5.3). Catalysed by glycerol-3-phosphate dehydrogenase: Gpo2 (6496026), Gpo1 (6496208).
* sn-Glycerol 3-phosphate => 1-Acyl-sn-glycerol 3-phosphate. sn-Glycerol 3-phosphate + Acyl-CoA <=> 1-Acyl-sn-glycerol 3-phosphate + CoA (R00851, EC 2.3.1.15). Catalysed by glycerol-3-phosphate O-acyltransferase 1/2: mino (6501634).
* Phosphatidylcholine => Phosphatidylserine. Phosphatidylcholine + L-Serine <=> Phosphatidylserine + Choline (R07377). Catalysed by phosphatidylserine synthase 1: l(3)77CDf (6506758).
* 2-Acyl-sn-glycero-3-phosphocholine => sn-Glycero-3-phosphocholine. 2-Acyl-sn-glycero-3-phosphocholine + H2O <=> sn-Glycero-3-phosphocholine + Fatty acid (R02747, EC 3.1.1.5). Catalysed by lysophospholipid hydrolase: sws.
* Phosphatidylethanolamine => Phosphatidate. Phosphatidylethanolamine + H2O <=> Ethanolamine + Phosphatidate (R02051, EC 3.1.4.4). Catalysed by phospholipase D1/2: Pld.
* Ethanolamine phosphate => Acetaldehyde. Ethanolamine phosphate + H2O <=> Acetaldehyde + Ammonia + Orthophosphate (R00748, EC 4.2.3.2). Catalysed by ethanolamine-phosphate phospho-lyase: 6501826.
* Phosphatidylethanolamine => 1-Acyl-sn-glycero-3-phosphoethanolamine. Phosphatidylethanolamine + H2O <=> 1-Acyl-sn-glycero-3-phosphoethanolamine + Fatty acid (R02053, EC 3.1.1.4). Catalysed by secretory phospholipase A2: sPLA2, 6499402, 6503543, GXIVsPLA2; calcium-independent phospholipase A2: iPLA2-VIA.
* 1-Acyl-sn-glycero-3-phosphoethanolamine => sn-Glycero-3-phosphoethanolamine. 1-Acyl-sn-glycero-3-phosphoethanolamine + H2O <=> Fatty acid + sn-Glycero-3-phosphoethanolamine (R03416, EC 3.1.1.5). Catalysed by lysophospholipid hydrolase: sws.
* sn-Glycero-3-phosphoethanolamine => Ethanolamine + sn-Glycerol 3-phosphate. sn-Glycero-3-phosphoethanolamine + H2O <=> Ethanolamine + sn-Glycerol 3-phosphate (R01470, EC 3.1.4.2). Catalysed by glycerophosphocholine phosphodiesterase GPCPD1: 6498062.
* 1-Acyl-sn-glycero-3-phosphoethanolamine => Phosphatidylethanolamine. Phosphatidylethanolamine + CoA <=> 1-Acyl-sn-glycero-3-phosphoethanolamine + Acyl-CoA (R04480, EC 2.3.1.23). Catalysed by lysophospholipid acyltransferase 5: nes.
* 2-Acyl-sn-glycero-3-phosphoethanolamine => sn-Glycero-3-phosphoethanolamine. 2-Acyl-sn-glycero-3-phosphoethanolamine + H2O <=> Fatty acid + sn-Glycero-3-phosphoethanolamine (R03417, EC 3.1.1.5). Catalysed by lysophospholipid hydrolase: sws.
* CDP-diacylglycerol => Phosphatidylglycerophosphate. CDP-diacylglycerol + sn-Glycerol 3-phosphate <=> CMP + Phosphatidylglycerophosphate (R01801, EC 2.7.8.5). Catalysed by CDP-diacylglycerol---glycerol-3-phosphate 3-phosphatidyltransferase: PGS1 (6500648).
* CDP-diacylglycerol + Phosphatidylglycerol => Cardiolipin. Phosphatidylglycerol + CDP-diacylglycerol <=> Cardiolipin + CMP (R02030, EC 2.7.8.41). Catalysed by cardiolipin synthase (CMP-forming): CLS (6501014).
* CDP-diacylglycerol => 1-Phosphatidyl-D-myo-inositol. CDP-diacylglycerol + myo-Inositol <=> CMP + 1-Phosphatidyl-D-myo-inositol (R01802, EC 2.7.8.11). Catalysed by CDP-diacylglycerol--inositol 3-phosphatidyltransferase: Pis (6504906).
* 1-Acylglycerophosphoinositol => 1-Phosphatidyl-D-myo-inositol. Acyl-CoA + 1-Acylglycerophosphoinositol <=> CoA + 1-Phosphatidyl-D-myo-inositol (R09034, EC 2.3.1.-). Catalysed by lysophospholipid acyltransferase 7: frj (6504207); lysophosphatidic acid acyltransferase / lysophosphatidylinositol acyltransferase: Agpat3, Agpat4.
* 1-Acyl-sn-glycero-3-phosphoserine => Phosphatidylserine. Acyl-CoA + 1-Acyl-sn-glycero-3-phosphoserine <=> CoA + Phosphatidylserine (R09035, EC 2.3.1.-). Catalysed by lysophospholipid acyltransferase 5: nes.
* 1-Acyl-sn-glycero-3-phosphoglycerol => Phosphatidylglycerol. Acyl-CoA + 1-Acyl-sn-glycero-3-phosphoglycerol <=> CoA + Phosphatidylglycerol (R09036, EC 2.3.1.-). Catalysed by lysophosphatidylcholine acyltransferase / lyso-PAF acetyltransferase: LPCAT.

[Modules complete in this genome]
* Phosphatidylethanolamine (PE) biosynthesis, ethanolamine => PE (M00092)
